Protein modification > lipidation > glycophosphatidylinositol (GPI) anchor addition
Solanum tuberosum, MapMan bin assignment (PLAZA 5.0)

Identifier: 18.3.4
Parent bin: Protein modification > lipidation
Child terms with annotated genes: Protein modification > lipidation > glycophosphatidylinositol (GPI) anchor addition > GPI pre-assembly (17); Protein modification > lipidation > glycophosphatidylinositol (GPI) anchor addition > GPI transamidase complex (6)

Protein modification > lipidation > glycophosphatidylinositol (GPI) anchor addition > GPI pre-assembly (17):
LOC102580422, LOC102581340, LOC102581482, LOC102581991, LOC102585809, LOC102587610, LOC102587734, LOC102588538, LOC102589397, LOC102590580, LOC102593563, LOC102602237, LOC102602534, LOC102605992, PGSC0003DMG400012127, PGSC0003DMG400020700, PGSC0003DMG400029826

Protein modification > lipidation > glycophosphatidylinositol (GPI) anchor addition > GPI transamidase complex (6):
LOC102591704 LOC102592961 LOC102593657 PGSC0003DMG400003033 PGSC0003DMG400011666 PGSC0003DMG400021238
